L-histidine degradation into L-glutamate in Cellulosimicrobium funkei

Class: Amino-acid degradation. Proteins placed by automatic annotation (unreviewed entries).

Sub-pathway: N-formimidoyl-L-glutamate from L-histidine
Step 1 of 3: histidine ammonia-lyase (EC 4.3.1.3). Genes: FB00_01580 (A0A0H2KXL7), hutH (E1O70_01680, A0A4Y8R7I1)
  L-histidine = trans-urocanate + NH4(+) [RHEA:21232]
Step 2 of 3: urocanate hydratase (EC 4.2.1.49). Genes: hutU (FB00_01585, A0A0H2KSP5), hutU (E1O70_01685, A0A4Y8R8W1)
  4-imidazolone-5-propanoate = trans-urocanate + H2O [RHEA:13101]
Step 3 of 3: imidazolonepropionase (EC 3.5.2.7). Genes: hutI (FB00_01590, A0A0H2KST1), hutI (E1O70_01690, A0A4Y8R7H3)
  4-imidazolone-5-propanoate + H2O = N-formimidoyl-L-glutamate [RHEA:23660]
